D-glucarate degradation in Burkholderia lata

Class: Carbohydrate acid metabolism. Proteins placed by automatic annotation (unreviewed entries).

Sub-pathway: 2,5-dioxopentanoate from D-glucarate
Step 1 of 2: glucarate dehydratase (EC 4.2.1.40). Genes: Bcep18194_A4275 (Q39I44)
  D-glucarate = 5-dehydro-4-deoxy-D-glucarate + H2O [RHEA:14573]
Step 2 of 2: 5-dehydro-4-deoxyglucarate dehydratase (EC 4.2.1.41). Genes: Bcep18194_B0332 (Q39AR3)
  5-dehydro-4-deoxy-D-glucarate + H(+) = 2,5-dioxopentanoate + CO2 + H2O [RHEA:24608]
